Erythritol degradation in Pseudovibrio axinellae

Class: Carbohydrate metabolism. Proteins placed by automatic annotation (unreviewed entries).

Member: L-erythrulose-1-phosphate isomerase (EC 5.3.1.33). Genes: tpiA (PsAD2_00333, A0A166B5D7)
  L-erythrulose 1-phosphate = D-erythrulose 4-phosphate [RHEA:49588]
